Protein biosynthesis > translation elongation > eEF5 poly-P/G elongation factor activity > regulatory eEF5 hypusination > deoxyhypusine synthase
Eucalyptus grandis, MapMan bin assignment (PLAZA 5.0)

Identifier: 17.5.3.2.1
Parent bin: Protein biosynthesis > translation elongation > eEF5 poly-P/G elongation factor activity > regulatory eEF5 hypusination

Genes assigned to this bin (1):
- LOC104436515 (deoxyhypusine synthase)
